Organism: Roseivivax marinus TCYB24, genome GCF_022410435.1 (Alphaproteobacteria); 4 of 4 orthologous groups of one pathway present.

- ProB, Glutamate 5-kinase (COG0263; EC 2.7.2.11): LVO79_RS10200 (WP_240091962.1, 368 aa)
  L-glutamate + ATP = L-glutamyl 5-phosphate + ADP
- ProA, Gamma-glutamyl phosphate reductase (COG0014; EC 1.2.1.41): LVO79_RS10195 (WP_240091961.1, 421 aa)
  L-glutamate 5-semialdehyde + phosphate + NADP(+) = L-glutamyl 5-phosphate + NADPH + H(+)
- ProC, Pyrroline-5-carboxylate reductase (COG0345; EC 1.5.1.2): LVO79_RS01980 (WP_240093181.1, 272 aa)
  (1) L-proline + NAD(+) = (S)-1-pyrroline-5-carboxylate + NADH + 2 H(+). (2) L-proline + NADP(+) = (S)-1-pyrroline-5-carboxylate + NADPH + 2 H(+)
- OCDMu, Ornithine cyclodeaminase (COG2423; EC 4.3.1.12): LVO79_RS02615 (WP_240093281.1, 308 aa), LVO79_RS15115 (WP_240092561.1, 328 aa)
  L-ornithine = L-proline + NH4(+)

Pathway or system: Proline biosynthesis.
